Vancomycin resistance - Naasia aerilata
KEGG pathway naei01502
Organism: Naasia aerilata (Prokaryotes > Bacteria > Actinomycetota > Naasia)
The steps and any description are KEGG's general ones. This genome's genes are matched to them by orthology.
Only part of this genome's gene assignments is listed here.
Class: Human Diseases > Drug resistance: antimicrobial

Genes
  mraY (GCM126_32660): phospho-N-acetylmuramoyl-pentapeptide-transferase [K01000; EC 2.7.8.13]
  murF (GCM126_32670): UDP-N-acetylmuramoyl-tripeptide--D-alanyl-D-alanine ligase [K01929; EC 6.3.2.10]
  GCM126_13720: hypothetical protein [K07260; EC 3.4.17.14]
